Ectoine biosynthesis in Roseobacter litoralis Och 149

Class: Amine and polyamine biosynthesis. Proteins placed by automatic annotation (unreviewed entries).

Sub-pathway: L-ectoine from L-aspartate 4-semialdehyde
Step 3 of 3: ectoine synthase (EC 4.2.1.108). Genes: RLO149_c027890 (F7ZFC8)
  (2S)-4-acetamido-2-aminobutanoate = L-ectoine + H2O [RHEA:17281]
